Target: Gp1ba
Organism: Mus musculus (translated from human by orthology)
Evidence: text mining, prediction, high-throughput screens or automatic expansion of pathway diagrams; not curated as such by hand
Identifier: O35930
Protein name: Platelet glycoprotein Ib alpha chain

Text-mined or predicted regulation:
1. Fli1 (Friend leukemia integration 1 transcription factor) induces transcription of Gp1ba [ExTRI, GEREDB; PMID 12724402]
2. Zbtb16 induces transcription of Gp1ba [ExTRI; PMID 12242665]
3. Transcription factors without a cited paper, each regulates transcription of Gp1ba: Brca1, Zbtb33 [ENCODE-proximal]; Ctcf [PAZAR, DoRothEA confidence D]